Organism: Triatoma infestans. Proteins placed by automatic annotation (unreviewed entries).

Member: protein xylosyltransferase (EC 2.4.2.26). Genes: A0A023F1M5
  L-seryl-[protein] + UDP-alpha-D-xylose = 3-O-(beta-D-xylosyl)-L-seryl-[protein] + UDP + H(+) [RHEA:50192]

Pathway: chondroitin sulfate biosynthesis (glycan metabolism) in Triatoma infestans.
